Path2Models BMID000000140564: Methane metabolism
Organism: Phytophthora infestans (strain T30-4)
18 reactions and 33 genes.
The model assigns no subsystems; reactions are grouped by the KEGG pathway of their KEGG reaction, so a group may be only a fragment of its pathway. Arrows are two-way because the pipeline did not curate directions.

reaction | equation | compartment | EC | gene rule | PMID
D-fructose-1,6-bisphosphate D-glyceraldehyde-3-phosphate-lyase (glycerone-phosphate-forming) | D-fructofuranose 1,6-bisphosphate(4-) ⇌ D-glyceraldehyde 3-phosphate + glycerone phosphate | intracellular | 4.1.2.13 | PITG_02785 | -
ATP:glycerone phosphotransferase | H(+) + ADP + glycerone phosphate ⇌ ATP + glycerone | intracellular | 2.7.1.29 | PITG_06260 | -
2-Phospho-D-glycerate 2,3-phosphomutase | 3-phospho-D-glycerate ⇌ 2-phospho-D-glycerate | intracellular | 5.4.2.1, 5.4.2.4 | PITG_00806 or PITG_02735 or PITG_07400 or PITG_13749 or PITG_21697 | -
2-phospho-D-glycerate hydro-lyase (phosphoenolpyruvate-forming) | H2O + phosphoenolpyruvate ⇌ 2-phospho-D-glycerate | intracellular | 4.2.1.11 | PITG_03698 or PITG_03700 or PITG_14195 | -
ATP:D-fructose-6-phosphate 1-phosphotransferase | H(+) + D-fructofuranose 1,6-bisphosphate(4-) + ADP ⇌ ATP + beta-D-fructofuranose 6-phosphate(2-) | intracellular | 2.7.1.11 | PITG_03598 or PITG_02038 | -
D-Fructose-1,6-bisphosphate 1-phosphohydrolase | H2O + D-fructofuranose 1,6-bisphosphate(4-) ⇌ beta-D-fructofuranose 6-phosphate(2-) + phosphate | intracellular | 3.1.3.11 | PITG_02038 or PITG_03598 | -
Acetate:CoA ligase (AMP-forming) | diphosphate(3-) + AMP + acetyl-CoA(4-) ⇌ CoA + acetate + ATP | intracellular | 6.2.1.1 | PITG_00720 | -
O-phospho-L-serine phosphohydrolase | H2O + O-phospho-L-serine ⇌ L-serine + phosphate | intracellular | 3.1.3.2, 3.1.3.26, 3.1.3.3, 3.1.3.8 | PITG_00166 | -
L-Serine:glyoxylate aminotransferase | L-serine + glyoxylate ⇌ glycine + 3-hydroxypyruvate | intracellular | 2.6.1.45 | PITG_11474 or PITG_06427 or PITG_14696 | -
5,10-Methylenetetrahydrofolate:glycine hydroxymethyltransferase | (6R)-5,10-methylenetetrahydrofolate + H2O + glycine ⇌ L-serine + (6S)-5,6,7,8-tetrahydrofolate | intracellular | 2.1.2.1 | PITG_06427 or PITG_14696 or PITG_15321 | -
D-Glycerate:NAD+ 2-oxidoreductase | H(+) + NADH(2-) + 3-hydroxypyruvate ⇌ D-glycerate + NAD(+) | intracellular | 1.1.1.26, 1.1.1.29, 1.1.1.79, 1.1.1.81 | PITG_04031 | -
(S)-malate:NAD+ oxidoreductase | H(+) + NADH(2-) + oxaloacetate ⇌ NAD(+) + (S)-malate | intracellular | 1.1.1.299, 1.1.1.37, 1.1.1.38 | PITG_13614 or PITG_15476 | -
Formate:NAD+ oxidoreductase | formate + NAD(+) ⇌ NADH(2-) + CO(2) | intracellular | 1.2.1.2 | PITG_13448 | -
pyruvate:ferredoxin 2-oxidoreductase (CoA-acetylating) | H(+) + CO(2) + reduced ferredoxin + acetyl-CoA(4-) ⇌ CoA + oxidized ferredoxin + pyruvate | intracellular | 1.2.7.-, 1.2.7.1 | PITG_00458 or PITG_03277 or PITG_06108 or PITG_15359 or PITG_19161 | -
ATP:pyruvate,water phosphotransferase | H2O + pyruvate + ATP ⇌ 2 H(+) + AMP + phosphoenolpyruvate + phosphate | intracellular | 2.7.9.2 | PITG_02757 or PITG_07405 or PITG_09393 or PITG_09394 or PITG_09400 | -
methanol:NAD+ oxidoreductase | H(+) + NADH(2-) + formaldehyde ⇌ methanol + NAD(+) | intracellular | 1.1.1.244 | PITG_15248 | -
Methanol:oxygen oxidereductase | hydrogen peroxide + formaldehyde ⇌ methanol + dioxygen | intracellular | 1.1.3.13 | PITG_15248 | -
methanol:ferricytochrome-c oxidoreductase | 2 H(+) + 2 ferrocytochrome c + formaldehyde ⇌ methanol + 2 ferricytochrome c | intracellular | 1.1.2.7 | PITG_15248 | -